Pyrimidine salvage in Parolsenella catena JCM 31932

Genome GCF_003966955.1 (Actinomycetota); 3 of 11 orthologous groups present.

- SsnA, Cytosine deaminase (COG0402; EC 3.5.4.1): Pcatena_RS05025 (WP_126422204.1, 451 aa), Pcatena_RS05030 (WP_126422207.1, 425 aa)
- Upp, Uracil phosphoribosyltransferase (COG0035; EC 2.4.2.9): Pcatena_RS07755 (WP_126423145.1, 222 aa)
- PyrR, Uracil phosphoribosyltransferase (COG2065; EC 2.4.2.9): Pcatena_RS03690 (WP_126421724.1, 194 aa)
Not found in this genome: Cdd (COG0295), Udk (COG0572), DeoA (COG0213), NrdB (COG0208), NrdA (COG0209), Tdk (COG1435), Udp (COG2820), URH1 (COG1957)
